DTDP-L-rhamnose biosynthesis in Parabacteroides chinchillae

Class: Carbohydrate biosynthesis. Proteins placed by automatic annotation (unreviewed entries).

Member: dTDP-4-dehydrorhamnose 3,5-epimerase (EC 5.1.3.13). Genes: SAMN05444001_11021 (A0A8G2BWS2)
  dTDP-4-dehydro-6-deoxy-alpha-D-glucose = dTDP-4-dehydro-beta-L-rhamnose [RHEA:16969]
Member: dTDP-4-dehydrorhamnose reductase (EC 1.1.1.133). Genes: SAMN05444001_10953 (A0A8G2BWM8)
  dTDP-beta-L-rhamnose + NADP(+) = dTDP-4-dehydro-beta-L-rhamnose + NADPH + H(+) [RHEA:21796]
